Bacterial chemotaxis - Francisella tularensis subsp. novicida U112
KEGG pathway ftx02030
Organism: Francisella tularensis subsp. novicida U112 (Prokaryotes > Bacteria > other Gammaproteobacteria > Francisella)
Derived from the reference map by orthology, which does not show that the pathway is active here.
Class: Cellular Processes > Cell motility

[Genes]
- AW25_1579: cheB methylesterase family protein [K13924; EC 2.1.1.80, 3.1.1.61]
